7,8-dihydroneopterin triphosphate biosynthesis in Citrifermentans bremense

Class: Cofactor biosynthesis. Proteins placed by automatic annotation (unreviewed entries).

Sub-pathway: 7,8-dihydroneopterin triphosphate from GTP
Step 1 of 1: GTP cyclohydrolase I (EC 3.5.4.16). Genes: folE2 (GEOBRER4_n3746, A0A6S6MBD0)
  GTP + H2O = 7,8-dihydroneopterin 3'-triphosphate + formate + H(+) [RHEA:17473]
